MapMan bin: RNA biosynthesis > DNA-dependent RNA polymerase (Pol) complexes > Pol I-V shared regulatory components > subunit 10
Species: Solanum lycopersicum
Database: MapMan bin assignment (PLAZA 5.0)
Identifier: 15.1.6.8
Parent bin: RNA biosynthesis > DNA-dependent RNA polymerase (Pol) complexes > Pol I-V shared regulatory components

Genes assigned to this bin (1):
- LOC101251196 (DNA-directed RNA polymerases I, II, and III subunit RPABC5)
